Organism: Actinocatenispora comari. Proteins placed by automatic annotation (unreviewed entries).

Member: fructose-bisphosphatase (EC 3.1.3.11). Genes: glpX (NUM_66580, A0A8J4ERZ7)
  beta-D-fructose 1,6-bisphosphate + H2O = beta-D-fructose 6-phosphate + phosphate [RHEA:11064]
Member: glucose-6-phosphate isomerase (EC 5.3.1.9). Genes: pgi (NUM_67290, A0A8J4AL66)
  alpha-D-glucose 6-phosphate = beta-D-fructose 6-phosphate [RHEA:11816]
Member: triose-phosphate isomerase (EC 5.3.1.1). Genes: tpiA (NUM_17760, A0A8J4ACC4)
  D-glyceraldehyde 3-phosphate = dihydroxyacetone phosphate [RHEA:18585]

Pathway: gluconeogenesis (carbohydrate biosynthesis) in Actinocatenispora comari.
